L-serine biosynthesis in Brevibacterium aurantiacum

Class: Amino-acid biosynthesis. Proteins placed by automatic annotation (unreviewed entries).

Sub-pathway: L-serine from 3-phospho-D-glycerate
Step 1 of 3: phosphoglycerate dehydrogenase (EC 1.1.1.95); 2-oxoglutarate reductase (EC 1.1.1.399). Genes: BAUR9175_02819 (A0A1D7W5N4), FO013_10125 (A0A556CEZ3)
  (2R)-3-phosphoglycerate + NAD(+) = 3-phosphooxypyruvate + NADH + H(+) [RHEA:12641]
  (R)-2-hydroxyglutarate + NAD(+) = 2-oxoglutarate + NADH + H(+) [RHEA:49612]
Step 2 of 3: phosphoserine transaminase (EC 2.6.1.52). Genes: serC (BAUR9175_00621, A0A1D7W7D9), serC (FO013_00585, A0A556CPY2)
  O-phospho-L-serine + 2-oxoglutarate = 3-phosphooxypyruvate + L-glutamate [RHEA:14329]
  4-(phosphooxy)-L-threonine + 2-oxoglutarate = (R)-3-hydroxy-2-oxo-4-phosphooxybutanoate + L-glutamate [RHEA:16573]
Step 3 of 3: phosphoserine phosphatase (EC 3.1.3.3). Genes: BAUR9175_00030 (A0A2A3Z6J1), serB (FO013_06355, A0A556CK52)
  O-phospho-L-serine + H2O = L-serine + phosphate [RHEA:21208]
  O-phospho-D-serine + H2O = D-serine + phosphate [RHEA:24873]
